# ly6m2
Organism: Danio rerio

Receptors in cell-cell communication lists:
igf2r: listed by ConnectomeDB2025; inferred from the human pair; PMID 9566979
itga4: listed by ConnectomeDB2025; inferred from the human pair; PMID 11053440
itga6b: listed by ConnectomeDB2025; inferred from the human pair; PMID 11053440
itga9: listed by ConnectomeDB2025; inferred from the human pair; PMID 11053440
itgav: listed by ConnectomeDB2025; inferred from the human pair; PMID 11053440
itgb1a: listed by ConnectomeDB2025; inferred from the human pair; PMID 11053440
itgb3b: listed by ConnectomeDB2025; inferred from the human pair; PMID 11053440
lrp1ab: listed by ConnectomeDB2025; inferred from the human pair; PMID 10896774
si:ch211-137j23.9: listed by ConnectomeDB2025; inferred from the human pair; PMID 15494526